# RNA processing > pre-mRNA splicing > spliceosome-associated non-snRNP MOS4-associated complex (MAC) > associated components > component MOS2

Organism: Fragaria vesca
Source: MapMan bin assignment (PLAZA 5.0)

Genes assigned to this bin (1):
- FvH4_3g22160

Identifier: 16.2.5.2.8
Parent bin: RNA processing > pre-mRNA splicing > spliceosome-associated non-snRNP MOS4-associated complex (MAC) > associated components
